Pyrimidine biosynthesis in Candidatus Aenigmarchaeota archaeon

Genome GCA_016432325.1 (Other_Archaea); 5 of 10 orthologous groups present.

- AllB, Dihydroorotase (COG0044; EC 3.5.2.3): HYS81_03635 (QQG39452.1, 320 aa)
- PyrD, Dihydroorotate dehydrogenase (COG0167; EC 1.3.5.2): HYS81_03640 (QQG39453.1, 374 aa)
- PyrE, Orotate phosphoribosyltransferase (COG0461; EC 2.4.2.10): HYS81_00960 (QQG39965.1, 350 aa)
- PyrF, Orotidine-5'-phosphate decarboxylase (COG0284; EC 4.1.1.23): HYS81_00965 (QQG39966.1, 249 aa)
- Ndk, Nucleoside diphosphate kinase (COG0105; EC 2.7.4.6): HYS81_04390 (QQG39588.1, 187 aa)
Not found in this genome: PyrB (COG0540), PyrC (COG0418), Adk (COG0563), PyrH (COG0528), PyrG (COG0504)
